Pathway: Nucleotide excision repair - Aeromonas hydrophila MX16A
KEGG pathway aaj03420
Organism: Aeromonas hydrophila MX16A (Prokaryotes > Bacteria > other Gammaproteobacteria > Aeromonas)
Derived from the reference map by orthology, which does not show that the pathway is active here.
Class: Genetic Information Processing > Replication and repair

Genes
  BOQ57_12475: transcription-repair coupling factor [K03723; EC 5.6.2.4]
  BOQ57_20625: excinuclease ABC subunit A [K03701]
  BOQ57_10030: excinuclease ABC subunit B [K03702]
  BOQ57_14240: excinuclease ABC subunit C [K03703]
  BOQ57_00980: DNA helicase II [K03657; EC 5.6.2.4]
  BOQ57_00845: DNA polymerase I [K02335; EC 2.7.7.7]
  ligA (BOQ57_05970): DNA ligase (NAD(+)) LigA [K01972; EC 6.5.1.2]
